A KEGG organism pathway
Organism: Penicillium oxalicum (Eukaryotes > Fungi > Ascomycetes > Eurotiomycetes)
Derived from the reference map by orthology, which does not show that the pathway is active here.
Only part of this genome's gene assignments is listed here.

Reactions:
* OPC8-CoA => trans-2-Enoyl-OPC8-CoA. OPC8-CoA + FAD <=> trans-2-Enoyl-OPC8-CoA + FADH2 (R07888, EC 1.3.3.6). Catalysed by acyl-CoA oxidase: POX_b02841, POX_e06199.
* 3-Oxo-OPC8-CoA => OPC6-CoA. OPC6-CoA + Acetyl-CoA <=> CoA + 3-Oxo-OPC8-CoA (R07891, EC 2.3.1.16). Catalysed by acetyl-CoA acyltransferase 1: POX_a01565, POX_c04305.
* OPC6-CoA => trans-2-Enoyl-OPC6-CoA. OPC6-CoA + FAD <=> trans-2-Enoyl-OPC6-CoA + FADH2 (R07892, EC 1.3.3.6). Catalysed by acyl-CoA oxidase: POX_b02841, POX_e06199.
* 3-Oxo-OPC6-CoA => OPC4-CoA. OPC4-CoA + Acetyl-CoA <=> CoA + 3-Oxo-OPC6-CoA (R07895, EC 2.3.1.16). Catalysed by acetyl-CoA acyltransferase 1: POX_a01565, POX_c04305.
* OPC4-CoA => trans-2-Enoyl-OPC4-CoA. OPC4-CoA + FAD <=> trans-2-Enoyl-OPC4-CoA + FADH2 (R07896, EC 1.3.3.6). Catalysed by acyl-CoA oxidase: POX_b02841, POX_e06199.
* 3-Oxo-OPC4-CoA => (+)-7-Isojasmonic acid CoA. (+)-7-Isojasmonic acid CoA + Acetyl-CoA <=> CoA + 3-Oxo-OPC4-CoA (R07899, EC 2.3.1.16). Catalysed by acetyl-CoA acyltransferase 1: POX_a01565, POX_c04305.
* Phosphatidylcholine => (9Z,12Z,15Z)-Octadecatrienoic acid. Phosphatidylcholine + H2O <=> 1-Acyl-sn-glycero-3-phosphocholine + (9Z,12Z,15Z)-Octadecatrienoic acid (R07859, EC 3.1.1.4). Catalysed by TAG lipase / steryl ester hydrolase / phospholipase A2 / LPA acyltransferase: POX_b02375; cytosolic phospholipase A2: POX_e07216.

This pathway is alpha-Linolenic acid metabolism - Penicillium oxalicum.
KEGG pathway pou00592
Class: Metabolism > Lipid metabolism
